Organism: Medicago truncatula
Source: MapMan bin assignment (PLAZA 5.0)

Double-strand break kinase (1):
Medtr3g077860

Regulator (3):
Medtr5g053430, Medtr7g033320, Medtr1g093680

Checkpoint activation (8):
Medtr1g029630, Medtr1g082730, Medtr1g113830, Medtr5g027920, Medtr7g090980, Medtr7g113100, Medtr8g075250, Medtr8g447310

MapMan bin: DNA damage response > DNA damage sensing and signalling
Identifier: 14.1
Parent bin: DNA damage response
Child terms with annotated genes: DNA damage response > DNA damage sensing and signalling > DNA double-strand break response kinase (ATM) (1); DNA damage response > DNA damage sensing and signalling > DNA damage response regulator (SOG1) (3); DNA damage response > DNA damage sensing and signalling > DNA damage checkpoint activation (8)
